# Protein biosynthesis > translation elongation > eEF2 mRNA-translocation factor activity > regulatory eEF2 diphthamide-modification > diphthamide biosynthesis protein (DPH1)

Organism: Lotus japonicus
Source: MapMan bin assignment (MapMan store resource 543)

Genes assigned to this bin (1):
- lotjagi2g1v0448400

Identifier: 17.4.2.2.1
Parent bin: Protein biosynthesis > translation elongation > eEF2 mRNA-translocation factor activity > regulatory eEF2 diphthamide-modification
